Organism: Rugosibacter aromaticivorans. Proteins placed by automatic annotation (unreviewed entries).

Member: D-alanine--D-alanine ligase (EC 6.3.2.4). Genes: ddl (PG1C_02590, A0A0C5J7I1)
  2 D-alanine + ATP = D-alanyl-D-alanine + ADP + phosphate + H(+) [RHEA:11224]
Member: UDP-N-acetylmuramate dehydrogenase (EC 1.3.1.98). Genes: murB (PG1C_02585, A0A0C5IY68)
  UDP-N-acetyl-alpha-D-muramate + NADP(+) = UDP-N-acetyl-3-O-(1-carboxyvinyl)-alpha-D-glucosamine + NADPH + H(+) [RHEA:12248]
Member: UDP-N-acetylmuramoyl-L-alanine--D-glutamate ligase (EC 6.3.2.9). Genes: murD (PG1C_02565, A0A0C5J7P5)
  UDP-N-acetyl-alpha-D-muramoyl-L-alanine + D-glutamate + ATP = UDP-N-acetyl-alpha-D-muramoyl-L-alanyl-D-glutamate + ADP + phosphate + H(+) [RHEA:16429]
Member: UDP-N-acetylglucosamine 1-carboxyvinyltransferase (EC 2.5.1.7). Genes: murA (PG1C_10250, A0A0C5J9U8)
  phosphoenolpyruvate + UDP-N-acetyl-alpha-D-glucosamine = UDP-N-acetyl-3-O-(1-carboxyvinyl)-alpha-D-glucosamine + phosphate [RHEA:18681]
Member: UDP-N-acetylmuramate--L-alanine ligase (EC 6.3.2.8). Genes: murC (PG1C_02580, A0A0C5JJY6)
  UDP-N-acetyl-alpha-D-muramate + L-alanine + ATP = UDP-N-acetyl-alpha-D-muramoyl-L-alanine + ADP + phosphate + H(+) [RHEA:23372]
Member: peptidoglycan glycosyltransferase (EC 2.4.99.28). Genes: mrdB (PG1C_00090, A0A0C5IX52), mtgA (PG1C_13040, A0A0C5JBL3)
  [GlcNAc-(1->4)-Mur2Ac(oyl-L-Ala-gamma-D-Glu-L-Lys-D-Ala-D-Ala)](n)-di-trans,octa-cis-undecaprenyl diphosphate + beta-D-GlcNAc-(1->4)-Mur2Ac(oyl-L-Ala-gamma-D-Glu-L-Lys-D-Ala-D-Ala)-di-trans,octa-cis-undecaprenyl diphosphate = [GlcNAc-(1->4)-Mur2Ac(oyl-L-Ala-gamma-D-Glu-L-Lys-D-Ala-D-Ala)](n+1)-di-trans,octa-cis-undecaprenyl diphosphate + di-trans,octa-cis-undecaprenyl diphosphate + H(+) [RHEA:23708]
Member: phospho-N-acetylmuramoyl-pentapeptide-transferase (EC 2.7.8.13). Genes: mraY (PG1C_02560, A0A0C5J7H7)
  UDP-N-acetyl-alpha-D-muramoyl-L-alanyl-gamma-D-glutamyl-meso-2,6-diaminopimeloyl-D-alanyl-D-alanine + di-trans,octa-cis-undecaprenyl phosphate = di-trans,octa-cis-undecaprenyl diphospho-N-acetyl-alpha-D-muramoyl-L-alanyl-D-glutamyl-meso-2,6-diaminopimeloyl-D-alanyl-D-alanine + UMP [RHEA:28386]
Member: undecaprenyldiphospho-muramoylpentapeptide beta-N-acetylglucosaminyltransferase (EC 2.4.1.227). Genes: murG (PG1C_02575, A0A0C5J6V7)
  di-trans,octa-cis-undecaprenyl diphospho-N-acetyl-alpha-D-muramoyl-L-alanyl-D-glutamyl-meso-2,6-diaminopimeloyl-D-alanyl-D-alanine + UDP-N-acetyl-alpha-D-glucosamine = di-trans,octa-cis-undecaprenyl diphospho-[N-acetyl-alpha-D-glucosaminyl-(1->4)]-N-acetyl-alpha-D-muramoyl-L-alanyl-D-glutamyl-meso-2,6-diaminopimeloyl-D-alanyl-D-alanine + UDP + H(+) [RHEA:31227]
Other members. Genes: PG1C_00125 (A0A0C5J5J4), PG1C_05890 (A0A0C5JCB2), mrdA (PG1C_00085, A0A0C5JIX0), murJ (PG1C_09705, A0A0C5JMQ6)

Pathway: peptidoglycan biosynthesis (cell wall biogenesis) in Rugosibacter aromaticivorans.
